Pathway: Cysteine and methionine metabolism - Pochonia chlamydosporia
KEGG pathway pchm00270
Organism: Pochonia chlamydosporia (Eukaryotes > Fungi > Ascomycetes > Sordariomycetes)
Projected from a reference pathway through KEGG orthologs, so not all of it need apply to this organism.
Only part of this genome's gene assignments is listed here.
Class: Metabolism > Amino acid metabolism

[Methionine biosynthesis, aspartate => homoserine => methionine (module M00017, complete in this genome)]
(1) L-Aspartate => 4-Phospho-L-aspartate. ATP + L-Aspartate <=> ADP + 4-Phospho-L-aspartate (R00480, EC 2.7.2.4). Catalysed by aspartate kinase: VFPPC_09812.
(2) 4-Phospho-L-aspartate => L-Aspartate 4-semialdehyde. L-Aspartate 4-semialdehyde + Orthophosphate + NADP+ <=> 4-Phospho-L-aspartate + NADPH + H+ (R02291, EC 1.2.1.11). Catalysed by aspartate-semialdehyde dehydrogenase: VFPPC_04712.
(3) L-Aspartate 4-semialdehyde <=> L-Homoserine. L-Homoserine + NAD+ <=> L-Aspartate 4-semialdehyde + NADH + H+ (R01773, EC 1.1.1.3). Catalysed by homoserine dehydrogenase: VFPPC_01642. Alternatively: L-Homoserine + NADP+ <=> L-Aspartate 4-semialdehyde + NADPH + H+ (R01775, EC 1.1.1.3). Catalysed by homoserine dehydrogenase: VFPPC_01642.
(4) L-Homoserine <=> O-Succinyl-L-homoserine. Succinyl-CoA + L-Homoserine <=> CoA + O-Succinyl-L-homoserine (R01777, EC 2.3.1.46). Catalysed by homoserine O-acetyltransferase/O-succinyltransferase: VFPPC_07625.
(5) O-Succinyl-L-homoserine => L-Cystathionine. O-Succinyl-L-homoserine + L-Cysteine <=> L-Cystathionine + Succinate (R03260, EC 2.5.1.48). Catalysed by cystathionine gamma-synthase: VFPPC_03107, VFPPC_08189, VFPPC_16763.
(6) From the product of step 3: L-Homoserine => O-Phospho-L-homoserine. ATP + L-Homoserine <=> ADP + O-Phospho-L-homoserine (R01771, EC 2.7.1.39). Catalysed by homoserine kinase: VFPPC_09464.
(7) O-Phospho-L-homoserine => L-Cystathionine. Reaction R13363.
(8) L-Cystathionine => L-Homocysteine. L-Cystathionine + H2O <=> L-Homocysteine + Ammonia + Pyruvate (R01286, EC 4.4.1.13). Catalysed by cysteine-S-conjugate beta-lyase: VFPPC_03523.
(9) L-Homocysteine => L-Methionine. 5-Methyltetrahydropteroyltri-L-glutamate + L-Homocysteine <=> Tetrahydropteroyltri-L-glutamate + L-Methionine (R04405, EC 2.1.1.14). Catalysed by 5-methyltetrahydropteroyltriglutamate--homocysteine methyltransferase: VFPPC_01018.

[Methionine salvage pathway (module M00034, complete in this genome)]
(1) L-Methionine => S-Adenosyl-L-methionine. Orthophosphate + Diphosphate + S-Adenosyl-L-methionine <=> ATP + L-Methionine + H2O (R00177, EC 2.5.1.6). Catalysed by S-adenosylmethionine synthetase: VFPPC_00322.
(2) S-Adenosyl-L-methionine => S-Adenosylmethioninamine. S-Adenosyl-L-methionine + H+ <=> S-Adenosylmethioninamine + CO2 (R00178, EC 4.1.1.50). Catalysed by S-adenosylmethionine decarboxylase: VFPPC_10803.
(3) S-Adenosylmethioninamine => 5'-Methylthioadenosine. S-Adenosylmethioninamine + Putrescine <=> 5'-Methylthioadenosine + Spermidine (R01920, EC 2.5.1.16). Catalysed by spermidine synthase: VFPPC_03126.
(4) 5'-Methylthioadenosine => 5-Methylthio-D-ribose. Reaction R01401.
(5) 5-Methylthio-D-ribose => S-Methyl-5-thio-D-ribose 1-phosphate. Reaction R04143.
Alternative to steps 4-5: 5'-Methylthioadenosine => S-Methyl-5-thio-D-ribose 1-phosphate. 5'-Methylthioadenosine + Orthophosphate <=> Adenine + S-Methyl-5-thio-D-ribose 1-phosphate (R01402, EC 2.4.2.28). Catalysed by 5'-methylthioadenosine phosphorylase: VFPPC_01409.
(6) S-Methyl-5-thio-D-ribose 1-phosphate <=> S-Methyl-5-thio-D-ribulose 1-phosphate (R04420, EC 5.3.1.23). Catalysed by methylthioribose-1-phosphate isomerase: VFPPC_03652.
(7) S-Methyl-5-thio-D-ribulose 1-phosphate => 2,3-Diketo-5-methylthiopentyl-1-phosphate. S-Methyl-5-thio-D-ribulose 1-phosphate <=> 2,3-Diketo-5-methylthiopentyl-1-phosphate + H2O (R07392, EC 4.2.1.109). Catalysed by methylthioribulose-1-phosphate dehydratase: VFPPC_12771.
(8) 2,3-Diketo-5-methylthiopentyl-1-phosphate => 2-Hydroxy-3-keto-5-methylthiopentenyl-1-phosphate. Reaction R07393.
(9) 2-Hydroxy-3-keto-5-methylthiopentenyl-1-phosphate => 1,2-Dihydroxy-5-(methylthio)pent-1-en-3-one. Reaction R07394.
Alternative to steps 8-9: 2,3-Diketo-5-methylthiopentyl-1-phosphate => 1,2-Dihydroxy-5-(methylthio)pent-1-en-3-one. 2,3-Diketo-5-methylthiopentyl-1-phosphate + H2O <=> 1,2-Dihydroxy-5-(methylthio)pent-1-en-3-one + Orthophosphate (R07395, EC 3.1.3.77). Catalysed by enolase-phosphatase E1: VFPPC_07072.
(10) 1,2-Dihydroxy-5-(methylthio)pent-1-en-3-one => 4-Methylthio-2-oxobutanoic acid. 1,2-Dihydroxy-5-(methylthio)pent-1-en-3-one + Oxygen <=> 4-Methylthio-2-oxobutanoic acid + Formate (R07364, EC 1.13.11.54). Catalysed by 1,2-dihydroxy-3-keto-5-methylthiopentene dioxygenase: VFPPC_04518.
(11) 4-Methylthio-2-oxobutanoic acid => L-Methionine. Reaction R07396 or R12507.

[Methionine degradation (module M00035, complete in this genome)]
(1) L-Methionine => S-Adenosyl-L-methionine. Reaction R00177 (VFPPC_00322), as in step 1 of module M00034.
(2) S-Adenosyl-L-methionine => S-Adenosyl-L-homocysteine. S-Adenosyl-L-methionine + DNA cytosine <=> S-Adenosyl-L-homocysteine + 5-Methylcytosine in DNA (R04858, EC 2.1.1.37). Catalysed by DNA (cytosine-5)-methyltransferase 1: VFPPC_04806, VFPPC_07773.
(3) S-Adenosyl-L-homocysteine => L-Homocysteine. S-Adenosyl-L-homocysteine + H2O <=> Adenosine + L-Homocysteine (R00192, EC 3.13.2.1). Catalysed by adenosylhomocysteinase: VFPPC_04247.
(4) L-Serine + L-Homocysteine => L-Cystathionine. L-Serine + L-Homocysteine <=> L-Cystathionine + H2O (R01290, EC 4.2.1.22). Catalysed by cystathionine beta-synthase: VFPPC_02166.

[Further reactions]
L-Cystathionine <=> L-Cysteine. L-Cystathionine + H2O <=> L-Cysteine + Ammonia + 2-Oxobutanoate (R01001, EC 4.4.1.1). Catalysed by cystathionine gamma-lyase: VFPPC_00704.
O-Acetyl-L-serine + Hydrogen sulfide => L-Cysteine. O-Acetyl-L-serine + Hydrogen sulfide <=> L-Cysteine + Acetate (R00897, EC 2.5.1.47). Catalysed by cysteine synthase: VFPPC_02737, VFPPC_08379; O-acetylhomoserine/O-acetylserine sulfhydrylase: VFPPC_01881.
4-Methylthio-2-oxobutanoic acid => L-Methionine. L-Methionine + H2O + Oxygen <=> 4-Methylthio-2-oxobutanoic acid + Ammonia + Hydrogen peroxide (R00648, EC 1.4.3.2). Catalysed by L-amino-acid oxidase: VFPPC_04412, VFPPC_11256.
1,2-Dihydroxy-5-(methylthio)pent-1-en-3-one => 3-(Methylthio)propanoate. 1,2-Dihydroxy-5-(methylthio)pent-1-en-3-one + Oxygen <=> 3-(Methylthio)propanoate + Formate + CO (R07363, EC 1.13.11.53). Catalysed by 1,2-dihydroxy-3-keto-5-methylthiopentene dioxygenase: VFPPC_04518.
L-Homocysteine => L-Methionine. S-Methyl-L-methionine + L-Homocysteine <=> 2 L-Methionine (R11063, EC 2.1.1.10). Catalysed by homocysteine S-methyltransferase: VFPPC_10016.
L-Homoserine => O-Acetyl-L-homoserine. Acetyl-CoA + L-Homoserine <=> CoA + O-Acetyl-L-homoserine (R01776, EC 2.3.1.31). Catalysed by homoserine O-acetyltransferase/O-succinyltransferase: VFPPC_07625.
O-Acetyl-L-homoserine => L-Homocysteine. O-Acetyl-L-homoserine + Thiosulfate + Thioredoxin + H+ <=> L-Homocysteine + Sulfite + Thioredoxin disulfide + Acetate (R02026). Catalysed by cystathionine gamma-synthase: VFPPC_03107, VFPPC_08189, VFPPC_16763.
O-Acetyl-L-homoserine => L-Cystathionine. O-Acetyl-L-homoserine + L-Cysteine <=> L-Cystathionine + Acetate (R03217, EC 2.5.1.48). Catalysed by cystathionine gamma-synthase: VFPPC_03107, VFPPC_08189, VFPPC_16763.
O-Succinyl-L-homoserine => 2-Oxobutanoate. O-Succinyl-L-homoserine + H2O <=> 2-Oxobutanoate + Succinate + Ammonia (R00999, EC 2.5.1.48). Catalysed by cystathionine gamma-synthase: VFPPC_03107, VFPPC_08189, VFPPC_16763.
2-Oxobutanoate <=> (S)-2-Aminobutanoate. (S)-2-Aminobutanoate + 2-Oxoglutarate <=> 2-Oxobutanoate + L-Glutamate (R10991, EC 2.6.1.42). Catalysed by branched-chain amino acid aminotransferase: VFPPC_00078, VFPPC_01593, VFPPC_03820, VFPPC_07495, VFPPC_09280.
(S)-2-Aminobutanoate => gamma-L-Glutamyl-L-2-aminobutyrate. ATP + L-Glutamate + (S)-2-Aminobutanoate <=> ADP + Orthophosphate + gamma-L-Glutamyl-L-2-aminobutyrate (R10993, EC 6.3.2.2). Catalysed by glutamate---cysteine ligase catalytic subunit: VFPPC_03136.
gamma-L-Glutamyl-L-2-aminobutyrate => Ophthalmate. ATP + gamma-L-Glutamyl-L-2-aminobutyrate + Glycine <=> ADP + Orthophosphate + Ophthalmate (R10994, EC 6.3.2.3). Catalysed by glutathione synthase: VFPPC_02764.
O-Succinyl-L-homoserine => L-Homocysteine. O-Succinyl-L-homoserine + Hydrogen sulfide <=> L-Homocysteine + Succinate (R01288, EC 2.5.1.48). Catalysed by cystathionine gamma-synthase: VFPPC_03107, VFPPC_08189, VFPPC_16763.
L-Cysteine <=> Pyruvate. L-Cysteine + H2O <=> Hydrogen sulfide + Pyruvate + Ammonia (R00782, EC 4.4.1.1, 4.4.1.13). Catalysed by cystathionine gamma-lyase: VFPPC_00704; cysteine-S-conjugate beta-lyase: VFPPC_03523.
L-Cysteine => 3-Sulfino-L-alanine. L-Cysteine + Oxygen <=> 3-Sulfino-L-alanine (R00893, EC 1.13.11.20). Catalysed by cysteine dioxygenase: VFPPC_09044.
3-Sulfino-L-alanine => 3-Sulfinylpyruvate. 3-Sulfino-L-alanine + 2-Oxoglutarate <=> 3-Sulfinylpyruvate + L-Glutamate (R02619, EC 2.6.1.1). Catalysed by aspartate aminotransferase, cytoplasmic: VFPPC_05231; aspartate aminotransferase, mitochondrial: VFPPC_01086.
Mercaptopyruvate => Pyruvate. Mercaptopyruvate + Thioredoxin <=> Hydrogen sulfide + Pyruvate + Thioredoxin disulfide (R03105, EC 2.8.1.2). Catalysed by thiosulfate/3-mercaptopyruvate sulfurtransferase: VFPPC_13017.
L-Cysteine <=> Mercaptopyruvate. L-Cysteine + 2-Oxoglutarate <=> Mercaptopyruvate + Glutamate (R00896, EC 2.6.1.1). Catalysed by aspartate aminotransferase, cytoplasmic: VFPPC_05231; aspartate aminotransferase, mitochondrial: VFPPC_01086.
L-Cysteate <=> 3-Sulfopyruvate. L-Cysteate + 2-Oxoglutarate <=> 3-Sulfopyruvate + L-Glutamate (R02433, EC 2.6.1.1). Catalysed by aspartate aminotransferase, cytoplasmic: VFPPC_05231; aspartate aminotransferase, mitochondrial: VFPPC_01086.
L-Cystine => Thiocysteine. L-Cystine + H2O <=> Pyruvate + Ammonia + Thiocysteine (R02408, EC 4.4.1.1, 4.4.1.13). Catalysed by cystathionine gamma-lyase: VFPPC_00704; cysteine-S-conjugate beta-lyase: VFPPC_03523.
L-Serine => Dehydroalanine. L-Serine <=> Dehydroalanine + H2O (R00590, EC 4.3.1.17). Catalysed by L-serine/L-threonine ammonia-lyase: VFPPC_05577, VFPPC_06682.
3-Phosphonooxypyruvate <=> 3-Phospho-D-glycerate. 3-Phospho-D-glycerate + NAD+ <=> 3-Phosphonooxypyruvate + NADH + H+ (R01513, EC 1.1.1.95). Catalysed by D-3-phosphoglycerate dehydrogenase / 2-oxoglutarate reductase: VFPPC_01563, VFPPC_09781.
O-Phospho-L-serine => L-Cysteine. O-Phospho-L-serine + Hydrogen sulfide <=> L-Cysteine + Orthophosphate (R07274, EC 2.5.1.47). Catalysed by cysteine synthase: VFPPC_02737, VFPPC_08379.
1-Aminocyclopropane-1-carboxylate => 2-Oxobutanoate. 1-Aminocyclopropane-1-carboxylate + H2O <=> 2-Oxobutanoate + Ammonia (R00997, EC 3.5.99.7). Catalysed by 1-aminocyclopropane-1-carboxylate deaminase: VFPPC_05413, VFPPC_05860, VFPPC_07810.
(2R)-3-Sulfolactate <=> 3-Sulfopyruvate. (2R)-3-Sulfolactate + NAD+ <=> 3-Sulfopyruvate + NADH + H+ (R07136, EC 1.1.1.37). Catalysed by malate dehydrogenase: VFPPC_03200, VFPPC_07063.

[Other genes on the map]
VFPPC_16183: aromatic aminotransferase Aro8 [K00838; EC 2.6.1.57, 2.6.1.39, 2.6.1.27, 2.6.1.5]

[Modules complete in this genome]
Methionine degradation (M00035)
Methionine salvage pathway (M00034)
Cysteine biosynthesis, homocysteine + serine => cysteine (M00338)
Methionine biosynthesis, aspartate => homoserine => methionine (M00017)
